# Chromatin organisation > nucleosome remodeling > SWI/SNF chromatin remodeling complexes > BAF-type modules > component BRD

Organism: Zoysia japonica ssp. nagirizaki
Source: MapMan bin assignment (PLAZA 5.0)

Genes assigned to this bin (2):
- Zjn_sc00041.1.g02410.1.sm.mkhc
- Zjn_sc00060.1.g00560.1.sm.mkhc

Identifier: 12.4.1.2.2
Parent bin: Chromatin organisation > nucleosome remodeling > SWI/SNF chromatin remodeling complexes > BAF-type modules
